EMBL GEMs Caulobacter henricii CB4: Transport, extracellular
Organism: Caulobacter henricii CB4
31 reactions and 12 genes.
The model file names no subsystems; reactions are grouped by the subsystem or pathway that their identifiers have in BiGG, VMH, KEGG or MetaCyc, so a group may be only a fragment of its pathway.

reaction | equation | compartment | EC | gene rule | PMID
Acetaldehyde reversible transport | Acetaldehyde [extracellular space] <-> Acetaldehyde [cytosol] | several | - | none (spontaneous) | -
2 oxoglutarate reversible transport via symport | 2-Oxoglutarate [extracellular space] + H+ [extracellular space] <-> 2-Oxoglutarate [cytosol] + H+ [cytosol] | several | - | WP_062146075.1 | -
L arganine reversible transport via proton symport | L-Arginine [extracellular space] + H+ [extracellular space] -> L-Arginine [cytosol] + H+ [cytosol] | several | - | WP_062145664.1 | -
ARGtiDF | L-Arginine [extracellular space] <-> L-Arginine [cytosol] | several | - | WP_084745702.1 | -
Aspartate transport via proton symport (2 H) | L-Aspartate [extracellular space] + 2 H+ [extracellular space] -> L-Aspartate [cytosol] + 2 H+ [cytosol] | several | - | WP_062145720.1 | -
Benzoate transport (diffusion) | Benzoate [extracellular space] <-> Benzoate [cytosol] | several | - | none (spontaneous) | -
CO2 transporter via diffusion | CO2 [extracellular space] <-> CO2 [cytosol] | several | - | none (spontaneous) | -
Deoxyadenosine transport in via proton symport | Deoxyadenosine [extracellular space] + H+ [extracellular space] -> Deoxyadenosine [cytosol] + H+ [cytosol] | several | - | WP_062147633.1 | -
Deoxycytidine transport in via proton symport | Deoxycytidine [extracellular space] + H+ [extracellular space] -> Deoxycytidine [cytosol] + H+ [cytosol] | several | - | WP_062147633.1 | -
Deoxyuridine transport in via proton symport | Deoxyuridine [extracellular space] + H+ [extracellular space] -> Deoxyuridine [cytosol] + H+ [cytosol] | several | - | WP_062147633.1 | -
Fumarate transport via proton symport (2 H) | Fumarate [extracellular space] + 2 H+ [extracellular space] -> Fumarate [cytosol] + 2 H+ [cytosol] | several | - | WP_062145720.1 | -
D-glucose transport in via proton symport | D-Glucose [extracellular space] + H+ [extracellular space] -> D-Glucose [cytosol] + H+ [cytosol] | several | - | WP_062145065.1 | -
Guanine reversible transport via proton symport | Guanine [extracellular space] + H+ [extracellular space] -> Guanine [cytosol] + H+ [cytosol] | several | - | WP_062150092.1 | -
H2O transport via diffusion | H2O [extracellular space] <-> H2O [cytosol] | several | - | none (spontaneous) | -
H2St | Hydrogen sulfide [extracellular space] <-> Hydrogen sulfide [cytosol] | several | - | none (spontaneous) | -
Hypoxanthine reversible transport via proton symport | H+ [extracellular space] + Hypoxanthine [extracellular space] -> H+ [cytosol] + Hypoxanthine [cytosol] | several | - | WP_062150092.1 | -
Potassium reversible transport  via proton symport | H+ [extracellular space] + Potassium [extracellular space] -> H+ [cytosol] + Potassium [cytosol] | several | - | WP_062146142.1 | -
Lactose transport via proton symport | H+ [extracellular space] + Lactose [extracellular space] <-> H+ [cytosol] + Lactose [cytosol] | several | - | - | -
LYStiDF | L-Lysine [extracellular space] <-> L-Lysine [cytosol] | several | - | WP_084745702.1 | -
Malate transport via proton symport (2 H) | 2 H+ [extracellular space] + L-Malate [extracellular space] -> 2 H+ [cytosol] + L-Malate [cytosol] | several | - | WP_062145720.1 | -
Melibiose transport in via symport | H+ [extracellular space] + Melibiose [extracellular space] -> H+ [cytosol] + Melibiose [cytosol] | several | - | WP_062148080.1 | -
Ammonia reversible transport | Ammonium [extracellular space] <-> Ammonium [cytosol] | several | - | none (spontaneous) | -
NO transport (diffusion) | Nitric oxide [extracellular space] <-> Nitric oxide [cytosol] | several | - | - | -
O2 transport  diffusion | O2 [extracellular space] <-> O2 [cytosol] | several | - | none (spontaneous) | -
Ornithine transport via diffusion | Ornithine [extracellular space] <-> Ornithine [cytosol] | several | - | WP_084745702.1 | -
L proline reversible transport via proton symport | H+ [extracellular space] + L-Proline [extracellular space] <-> H+ [cytosol] + L-Proline [cytosol] | several | - | WP_062142616.1 | -
Pyridoxine transport via diffusion | Pyridoxine [extracellular space] <-> Pyridoxine [cytosol] | several | - | - | -
Spermidine transport out via proton antiport | Spermidine [cytosol] + H+ [extracellular space] -> H+ [cytosol] + Spermidine [extracellular space] | several | - | WP_062147970.1 | -
Succinate transport via proton symport (2 H) | 2 H+ [extracellular space] + Succinate [extracellular space] -> 2 H+ [cytosol] + Succinate [cytosol] | several | - | WP_062145720.1 | -
Succinate transport via proton symport | H+ [extracellular space] + Succinate [extracellular space] <-> H+ [cytosol] + Succinate [cytosol] | several | - | WP_062143096.1 | -
Uridine transport in via proton symport | H+ [extracellular space] + Uridine [extracellular space] -> H+ [cytosol] + Uridine [cytosol] | several | - | WP_062147633.1 | -